NADH dehydrogenase in Wolinella succinogenes DSM 1740

Genome GCF_000196135.1 (Campylobacterota); 13 of 15 orthologous groups present.

- NuoB, NADH:ubiquinone oxidoreductase 20 kD subunit (chain B) or related Fe-S oxidoreductase (COG0377; EC 7.1.1.2): WS_RS02345 (WP_011138413.1, 169 aa)
  a ubiquinone + NADH + 5 H(+)(in) = a ubiquinol + NAD(+) + 4 H(+)(out)
- NuoD, NADH:ubiquinone oxidoreductase 49 kD subunit (chain D) (COG0649; EC 7.1.1.2): WS_RS02355 (WP_011138415.1, 408 aa)
  a ubiquinone + NADH + 5 H(+)(in) = a ubiquinol + NAD(+) + 4 H(+)(out)
- NuoK, NADH:ubiquinone oxidoreductase subunit 11 or 4L (chain K) (COG0713; EC 7.1.1.2): WS_RS02395 (WP_011138424.1, 100 aa)
  a ubiquinone + NADH + 5 H(+)(in) = a ubiquinol + NAD(+) + 4 H(+)(out)
- NuoA, NADH:ubiquinone oxidoreductase subunit 3 (chain A) (COG0838; EC 7.1.1.2): WS_RS02340 (WP_011138412.1, 129 aa)
  a ubiquinone + NADH + 5 H(+)(in) = a ubiquinol + NAD(+) + 4 H(+)(out)
- NuoJ, NADH:ubiquinone oxidoreductase subunit 6 (chain J) (COG0839; EC 7.1.1.2): WS_RS02390 (WP_011138423.1, 190 aa)
  a ubiquinone + NADH + 5 H(+)(in) = a ubiquinol + NAD(+) + 4 H(+)(out)
- NuoC, NADH:ubiquinone oxidoreductase 27 kD subunit (chain C) (COG0852; EC 7.1.1.2): WS_RS02350 (WP_011138414.1, 266 aa)
  a ubiquinone + NADH + 5 H(+)(in) = a ubiquinol + NAD(+) + 4 H(+)(out)
- NuoH, NADH:ubiquinone oxidoreductase subunit 1 (chain H) (COG1005; EC 7.1.1.2): WS_RS02380 (WP_011138421.1, 329 aa)
  a ubiquinone + NADH + 5 H(+)(in) = a ubiquinol + NAD(+) + 4 H(+)(out)
- NuoN, NADH:ubiquinone oxidoreductase subunit 2 (chain N) (COG1007; EC 7.1.1.2): WS_RS02410 (WP_011138427.1, 496 aa)
  a ubiquinone + NADH + 5 H(+)(in) = a ubiquinol + NAD(+) + 4 H(+)(out)
- NuoM, NADH:ubiquinone oxidoreductase subunit 4 (chain M) (COG1008; EC 7.1.1.2): WS_RS02405 (WP_011138426.1, 506 aa)
  a ubiquinone + NADH + 5 H(+)(in) = a ubiquinol + NAD(+) + 4 H(+)(out)
- NuoL, Membrane H+-translocase/NADH:ubiquinone oxidoreductase subunit 5 (chain L)/Multisubunit Na+/H+ antiporter, MnhA subunit (COG1009; EC 7.1.1.2): WS_RS02400 (WP_041571990.1, 614 aa)
  a ubiquinone + NADH + 5 H(+)(in) = a ubiquinol + NAD(+) + 4 H(+)(out)
- NuoG, NADH dehydrogenase/NADH:ubiquinone oxidoreductase 75 kD subunit (chain G) (COG1034; EC 7.1.1.2): WS_RS02370 (WP_011138418.1, 746 aa), WS_RS10805 (WP_011138419.1, 309 aa)
  a ubiquinone + NADH + 5 H(+)(in) = a ubiquinol + NAD(+) + 4 H(+)(out)
- NuoI, Formate hydrogenlyase subunit 6/NADH:ubiquinone oxidoreductase 23 kD subunit (chain I) (COG1143; EC 7.1.1.2): WS_RS02385 (WP_011138422.1, 205 aa), WS_RS03515 (WP_011138650.1, 567 aa), WS_RS04410 (WP_041571751.1, 239 aa), WS_RS05475 (WP_011139021.1, 534 aa), WS_RS08635 (WP_011139634.1, 179 aa), WS_RS08980 (WP_011139703.1, 83 aa)
  a ubiquinone + NADH + 5 H(+)(in) = a ubiquinol + NAD(+) + 4 H(+)(out)
- NuoF, NADH:ubiquinone oxidoreductase, NADH-binding 51 kD subunit (chain F) (COG1894; EC 7.1.1.2): WS_RS02365 (WP_011138417.1, 649 aa)
  a ubiquinone + NADH + 5 H(+)(in) = a ubiquinol + NAD(+) + 4 H(+)(out)
Not found in this genome: NuoE (COG1905), NDUFA12 (COG3761)
